Pflavigenum (Penicillium-GEMs): Reactions with no subsystem (part 1 of 12)
Organism: Penicillium flavigenum
2321 reactions and 1593 genes.

1. no name RXN-13469 (RXN__13469)
   chanoclavine-I aldehyde => 6,8-dimethyl-6,7,8,9-tetradehydroergoline + H2O  (CCO-CYTOSOL)
   Genes: unknown gene

2. no name ENZRXN-20486 (RXN__11390)
   6,8-dimethyl-6,7,8,9-tetradehydroergoline + NADPH + H+ => agroclavine + NADP+  (CCO-CYTOSOL)
   Genes: unknown gene

3. argoclavine monooxygenase (RXN__11411)
   agroclavine + NADPH + oxygen + H+ => elymoclavine + NADP+ + H2O  (CCO-CYTOSOL)
   Genes: unknown gene

4. no name ENZRXN-20510 (RXN__13483)
   elymoclavine + NADPH + oxygen + H+ => elymoclavine aldehyde + NADP+ + 2 H2O  (CCO-CYTOSOL)
   Genes: PENSP12T00000002605 or PENSP12T00000006584 or PENSP12T00000007104

5. no name ENZRXN-17799 (RXN__11394)
   elymoclavine aldehyde + NADPH + oxygen => paspalate + NADP+ + H2O  (CCO-CYTOSOL)
   Genes: PENSP12T00000002605 or PENSP12T00000006584 or PENSP12T00000007104

6. paspalate isomerase (RXN__11395)
   paspalate => lysergate  (CCO-CYTOSOL)
   Genes: unknown gene

7. no name ENZRXN-17785 (RXN__11399)
   an oxidized electron acceptor + lysergate + L-alanine + L-phenylalanine + H+ + L-proline => ergotamine + a reduced electron acceptor + 3 H2O  (CCO-CYTOSOL)
   Genes: (PENSP12T00000000333 or PENSP12T00000008220 or PENSP12T00000009785 or PENSP12T00000005066 or PENSP12T00000009749 or PENSP12T00000010949 or PENSP12T00000000417 or PENSP12T00000008685) and (PENSP12T00000004421 or PENSP12T00000004071 or PENSP12T00000005066 or PENSP12T00000002020)

8. no name ENZRXN-19285 (RXN__12473)
   a carboxy-adenylated + a reduced electron acceptor + an [L-cysteine desulfurase] L-cysteine persulfide => AMP + an oxidized electron acceptor + an [L-cysteine desulfurase]-L-cysteine + H+ + a thiocarboxylated  (CCO-CYTOSOL)
   Genes: PENSP12T00000002488

9. no name ENZRXN-18447 (RXN__11915)
   an oxidized electron acceptor + citronellyll-CoA => cis-geranyl-CoA + a reduced electron acceptor  (CCO-CYTOSOL)
   Genes: PENSP12T00000000594 or PENSP12T00000000603 or PENSP12T00000001207 or PENSP12T00000006530

10. no name RXN-12957 (RXN__12957)
   an oxidized electron acceptor + glutaryl-CoA <=> a reduced electron acceptor + (E)-glutaconyl-CoA  (CCO-CYTOSOL)
   Genes: PENSP12T00000000603 or PENSP12T00000006959

11. no name HYDROPEROXIDI-ENZRXN (RXN__8667)
   a reduced electron acceptor + hydrogen peroxide <=> an oxidized electron acceptor + 2 H2O  (CCO-CYTOSOL)
   Genes: PENSP12T00000005622

12. no name ENZRXN-22105 (RXN__14872)
   an oxidized electron acceptor + (S)-tetrahydropapaverine => dihydropapaverine + a reduced electron acceptor + H+  (CCO-CYTOSOL)
   Genes: PENSP12T00000003272 or PENSP12T00000005944

13. no name ENZRXN-22107 (RXN__14873)
   an oxidized electron acceptor + dihydropapaverine => papaverine + a reduced electron acceptor  (CCO-CYTOSOL)
   Genes: PENSP12T00000003272 or PENSP12T00000005944

14. no name ENZRXN-19417 (RXN__8340)
   a reduced electron acceptor + GTP + S-adenosyl-L-methionine => an oxidized electron acceptor + 5'-deoxyadenosine + (8S)-3',8-cyclo-7,8-dihydroguanosine 5'-triphosphate + L-methionine + H+  (CCO-CYTOSOL)
   Genes: PENSP12T00000002290

15. no name ENZRXN490-3738 (NADPH__DEHYDROGENASE__RXN)
   an oxidized electron acceptor + NADPH + H+ <=> a reduced electron acceptor + NADP+  (CCO-CYTOSOL)
   Genes: PENSP12T00000001099 or PENSP12T00000002263 or PENSP12T00000005215

16. no name ENZRXN-23351 (RXN__16080)
   farnesyl-5,7-dihydroxy-4,6-dimethylphthalide + a reduced electron acceptor + oxygen => an oxidized electron acceptor + epoxyfarnesyl-5,7-dihydroxy-4,6-dimethylphthalide + H2O  (CCO-CYTOSOL)
   Genes: PENSP12T00000007525

17. no name ENZRXN-23354 (RXN__16085)
   an oxidized electron acceptor + preandiloid B => preandiloid C + a reduced electron acceptor  (CCO-CYTOSOL)
   Genes: PENSP12T00000009712

18. no name ENZRXN-23355 (RXN__16086)
   2-oxoglutarate + preandiloid C + a reduced electron acceptor + oxygen => an oxidized electron acceptor + CO2 + andiconin + succinate + H2O  (CCO-CYTOSOL)
   Genes: PENSP12T00000009712

19. no name SORBOSE-DEHYDROGENASE-RXN (SORBOSE__DEHYDROGENASE__RXN)
   an oxidized electron acceptor + keto-L-sorbose <=> 5-dehydro-D-fructose + a reduced electron acceptor  (CCO-CYTOSOL)
   Genes: PENSP12T00000003345

20. no name SORBOSE-5-DEHYDROGENASE-NADP+-RXN (SORBOSE__5__DEHYDROGENASE__NADP+__RXN)
   keto-L-sorbose + NADP+ <=> 5-dehydro-D-fructose + NADPH + H+  (CCO-CYTOSOL)
   Genes: PENSP12T00000003412 or PENSP12T00000005532 or PENSP12T00000005992

21. no name ENZRXN-14895 (DEOXYHYPUSINE__MONOOXYGENASE__RXN)
   an [eIF5A-precursor]-deoxyhypusine + a reduced electron acceptor + oxygen => an oxidized electron acceptor + an [eIF5A]-hypusine + H2O  (CCO-CYTOSOL)
   Genes: PENSP12T00000009527

22. no name ENZRXN-23353 (RXN__16084)
   an oxidized electron acceptor + preandiloid A => preandiloid B + a reduced electron acceptor  (CCO-CYTOSOL)
   Genes: PENSP12T00000006522 or PENSP12T00000010867

23. no name ENZRXN-13285 (RXN__8351)
   MoO2-molybdopterin cofactor + L-cysteine + a reduced electron acceptor => an oxidized electron acceptor + thio-molybdenum cofactor + L-alanine + H2O  (CCO-CYTOSOL)
   Genes: PENSP12T00000002447

24. no name ENZRXN-19208 (RXN__12413)
   5 an oxidized electron acceptor + 15-cis-phytoene <=> all-trans-3,4-didehydrolycopene + 5 a reduced electron acceptor  (CCO-CYTOSOL)
   Genes: PENSP12T00000000113

25. torulene synthase (RXN__11976)
   all-trans-3,4-didehydrolycopene => torulene  (CCO-CYTOSOL)
   Genes: PENSP12T00000008841

26. no name ENZRXN-13028 (RXN__8217)
   torulene + oxygen => 4-ketotorulene + H2O  (CCO-CYTOSOL)
   Genes: PENSP12T00000004992 or PENSP12T00000005214 or PENSP12T00000009319

27. no name ENZRXN-13029 (RXN__8218)
   4-ketotorulene + a reduced electron acceptor + oxygen => an oxidized electron acceptor + 3-hydroxy-4-ketotorulene + H2O  (CCO-CYTOSOL)
   Genes: PENSP12T00000004992 or PENSP12T00000005214 or PENSP12T00000009319

28. no name ENZRXN-23989 (RXN__16822)
   an oxidized electron acceptor + GTP + a 5,10-methylene-tetrahydrofolate + taurine + H2O + a uridine in tRNA <=> a 7,8-dihydrofolate + a reduced electron acceptor + GDP + 2 H+ + phosphate + a 5-taurinomethyluridine in tRNA  (CCO-CYTOSOL)
   Genes: PENSP12T00000002579 and PENSP12T00000005429

29. no name ENZRXN-23144 (DIHYDROFOLATEREDUCT__RXN)
   a 7,8-dihydrofolate + NADPH + H+ => NADP+ + a tetrahydrofolate  (CCO-CYTOSOL)
   Genes: PENSP12T00000009397

30. no name ENZRXN-8882 (FORMATETHFLIG__RXN)
   ATP + formate + a tetrahydrofolate => ADP + an N10-formyl-tetrahydrofolate + phosphate  (CCO-CYTOSOL)
   Genes: PENSP12T00000006510

31. 5-aminoimidazole-4-carboxamide ribonucleotide transformylase (AICARTRANSFORM__RXN)
   5-amino-1-(5-phospho-D-ribosyl)imidazole-4-carboxamide + an N10-formyl-tetrahydrofolate => 5-formamido-1-(5-phospho-D-ribosyl)-imidazole-4-carboxamide + a tetrahydrofolate  (CCO-CYTOSOL)
   Genes: PENSP12T00000001825

32. no name ENZRXN3O-1467 (IMPCYCLOHYDROLASE__RXN)
   5-formamido-1-(5-phospho-D-ribosyl)-imidazole-4-carboxamide => IMP + H2O  (CCO-CYTOSOL)
   Genes: PENSP12T00000001825

33. no name ENZRXN0-6260 (RXN__7607_1)
   IMP + H2O => inosine + phosphate  (CCO-CYTOSOL)
   Genes: PENSP12T00000006072

34. no name INOSINEKIN-ENZRXN (INOSINEKIN__RXN)
   ATP + inosine => ADP + IMP + H+  (CCO-CYTOSOL)
   Genes: PENSP12T00000006412

35. no name ENZRXN0-7315 (RXN0__6382)
   ITP + H2O <=> IMP + diphosphate + H+  (CCO-CYTOSOL)
   Genes: PENSP12T00000009525

36. no name ADENYLOSUCCINATE-SYNTHASE-ENZRXN (ADENYLOSUCCINATE__SYNTHASE__RXN)
   GTP + IMP + L-aspartate => adenylo-succinate + GDP + 2 H+ + phosphate  (CCO-CYTOSOL)
   Genes: PENSP12T00000002378

37. no name ENZRXN66-2548 (AMPSYN__RXN)
   adenylo-succinate => AMP + fumarate  (CCO-CYTOSOL)
   Genes: unknown gene

38. no name FUMARATE-REDUCTASE-NADH-RXN (FUMARATE__REDUCTASE__NADH__RXN)
   NAD+ + succinate <=> fumarate + NADH + H+  (CCO-CYTOSOL)
   Genes: PENSP12T00000010451

39. no name ENZRXN-3183 (IMP__DEHYDROG__RXN)
   IMP + NAD+ + H2O <=> NADH + H+ + XMP  (CCO-CYTOSOL)
   Genes: PENSP12T00000003189 or PENSP12T00000009746

40. no name ENZRXN66-18857 (XMPXAN__RXN)
   H2O + XMP => phosphate + xanthosine  (CCO-CYTOSOL)
   Genes: PENSP12T00000002025

41. no name ENZRXN-1424 (XANTHOSINEPHOSPHORY__RXN)
   phosphate + xanthosine => alpha-D-ribose-1-phosphate + xanthine  (CCO-CYTOSOL)
   Genes: PENSP12T00000001977

42. no name ENZRXN66-19815 (PPENTOMUT__RXN)
   alpha-D-ribose-1-phosphate <=> D-ribose 5-phosphate  (CCO-CYTOSOL)
   Genes: PENSP12T00000001170 or PENSP12T00000007444

43. no name ENZRXN-168 (1TRANSKETO__RXN)
   D-sedoheptulose 7-phosphate + D-glyceraldehyde 3-phosphate <=> D-ribose 5-phosphate + D-xylulose 5-phosphate  (CCO-CYTOSOL)
   Genes: PENSP12T00000001601

44. no name ENZRXN-185 (RIB5PISOM__RXN)
   D-ribose 5-phosphate <=> D-ribulose 5-phosphate  (CCO-CYTOSOL)
   Genes: PENSP12T00000006830

45. no name ENZRXN-16086 (DIOHBUTANONEPSYN__RXN)
   D-ribulose 5-phosphate => 1-deoxy-L-glycero-tetrulose 4-phosphate + formate + H+  (CCO-CYTOSOL)
   Genes: PENSP12T00000005345

46. no name LUMAZINESYN-ENZRXN (LUMAZINESYN__RXN)
   5-amino-6-(D-ribitylamino)uracil + 1-deoxy-L-glycero-tetrulose 4-phosphate => 6,7-dimethyl-8-(1-D-ribityl)lumazine + H+ + phosphate + 2 H2O  (CCO-CYTOSOL)
   Genes: PENSP12T00000001720

47. no name ENZRXN-16072 (RIBOFLAVIN__SYN__RXN)
   2 6,7-dimethyl-8-(1-D-ribityl)lumazine + H+ => 5-amino-6-(D-ribitylamino)uracil + riboflavin  (CCO-CYTOSOL)
   Genes: PENSP12T00000001720 or PENSP12T00000002642

48. no name ENZRXN-14822 (RXN__9296)
   CTP + riboflavin => CDP + FMN + H+  (CCO-CYTOSOL)

49. 2apos-deoxycytidine diphosphate:oxidized-thioredoxin 2apos-oxidoreductase (r0393)
   CDP + a reduced thioredoxin => dCDP + an oxidized thioredoxin + H2O  (CCO-CYTOSOL)
   Genes: PENSP12T00000008141

50. no name ENZRXN66-2242 (DCDPKIN__RXN)
   ATP + dCDP => ADP + dCTP  (CCO-CYTOSOL)
   Genes: PENSP12T00000006330

51. no name ENZRXN-21387 (3.5.4.30__RXN)
   dCTP + 2 H2O => ammonium + dUMP + diphosphate  (CCO-CYTOSOL)

52. 5,10-methylenetetrahydrofolate:dUMP C-methyltransferase (r0420)
   dUMP + a 5,10-methylene-tetrahydrofolate => 7,8-dihydrofolate monoglutamate + dTMP  (CCO-CYTOSOL)
   Genes: PENSP12T00000009397

53. no name ENZRXNQT-6604 (DTMPKI__RXN)
   ATP + dTMP => ADP + dTDP  (CCO-CYTOSOL)
   Genes: PENSP12T00000007968

54. no name ENZRXN3O-685 (DTDPKIN__RXN)
   ATP + dTDP => ADP + dTTP  (CCO-CYTOSOL)
   Genes: PENSP12T00000006330

55. no name ENZRXN0-6211 (RXN0__5107)
   dTTP + H2O <=> diphosphate + H+ + dTMP  (CCO-CYTOSOL)
   Genes: PENSP12T00000009525

56. no name THYMIDYLATE-5-PHOSPHATASE-RXN (THYMIDYLATE__5__PHOSPHATASE__RXN)
   dTMP + H2O => phosphate + thymidine  (CCO-CYTOSOL)
   Genes: PENSP12T00000002025

57. no name THYM-PHOSPH-ENZRXN (THYM__PHOSPH__RXN)
   phosphate + thymidine <=> 2-deoxy-alpha-D-ribose 1-phosphate + thymine  (CCO-CYTOSOL)
   Genes: PENSP12T00000001977

58. no name ENZRXN66-19816 (DEOXYINOPHOSPHOR__RXN)
   2'-deoxyinosine + phosphate <=> 2-deoxy-alpha-D-ribose 1-phosphate + hypoxanthine  (CCO-CYTOSOL)
   Genes: PENSP12T00000001977

59. no name RXN-14029 (RXN__14029)
   phosphate + a purine 2'-deoxyribonucleoside <=> 2-deoxy-alpha-D-ribose 1-phosphate + a purine base  (CCO-CYTOSOL)
   Genes: PENSP12T00000001977

60. no name ENZRXN66-19818 (DEOXYGUANPHOSPHOR__RXN)
   2'-deoxyguanosine + phosphate <=> 2-deoxy-alpha-D-ribose 1-phosphate + guanine  (CCO-CYTOSOL)
   Genes: PENSP12T00000001977

61. no name ENZRXN-13971 (GUANINE__DEAMINASE__RXN)
   guanine + H+ + H2O => ammonium + xanthine  (CCO-CYTOSOL)
   Genes: PENSP12T00000007409 or PENSP12T00000010577

62. no name ENZRXN-17934 (RXN0__901)
   NAD+ + H2O + xanthine <=> NADH + H+ + urate  (CCO-CYTOSOL)
   Genes: PENSP12T00000008934

63. no name ENZRXN-3328 (URATE__OXIDASE__RXN)
   oxygen + urate + H2O => 5-hydroxyisourate + hydrogen peroxide  (CCO-CYTOSOL)
   Genes: PENSP12T00000003059

64. no name ENZRXN-17004 (XANTHINE__OXIDASE__RXN)
   oxygen + H2O + xanthine => hydrogen peroxide + urate  (CCO-CYTOSOL)
   Genes: PENSP12T00000008934

65. no name QUEUOSINE-TRNA-RIBOSYLTRANSFERASE-RXN (QUEUOSINE__TRNA__RIBOSYLTRANSFERASE__RXN)
   a guanine34 in tRNA + queuine <=> guanine + a queuosine34 in tRNA  (CCO-CYTOSOL)
   Genes: PENSP12T00000007978

66. no name PNP-ENZRXN (PNP__RXN)
   phosphate + a purine ribonucleoside <=> a purine base + alpha-D-ribose-1-phosphate  (CCO-CYTOSOL)
   Genes: PENSP12T00000001977

67. no name ADENPHOSPHOR-ENZRXN (ADENPHOSPHOR__RXN)
   adenosine + phosphate <=> adenine + alpha-D-ribose-1-phosphate  (CCO-CYTOSOL)
   Genes: PENSP12T00000001977

68. no name RXN-14304 (RXN__14304)
   5'-deoxyadenosine + phosphate <=> adenine + 5-deoxy-alpha-ribose 1-phosphate  (CCO-CYTOSOL)
   Genes: PENSP12T00000007625

69. no name ENZRXN0-2583 (ADENINE__DEAMINASE__RXN)
   adenine + H+ + H2O => ammonium + hypoxanthine  (CCO-CYTOSOL)
   Genes: PENSP12T00000009201

70. no name ENZRXN3O-1487 (ADENPRIBOSYLTRAN__RXN)
   adenine + 5-phospho-alpha-D-ribose 1-diphosphate => AMP + diphosphate  (CCO-CYTOSOL)
   Genes: PENSP12T00000001859

71. DNA formation (mmol/g) (r1458)
   0.7893 dAMP + 0.7424 dCMP + 0.7424 dGMP + 0.7893 dTMP => part of biomass  (CCO-CYTOSOL)

72. biomass formation (r1463)
   0.04 part of biomass + 0.25 part of biomass + 0.0001 part of biomass + 0.01 part of biomass + 0.035 part of biomass + 0.45 part of biomass + 0.08 part of biomass + 104 H2O => biomass  (CCO-CYTOSOL)

73. no name ENZRXN-9564 (THYMIDYLATESYN__RXN)
   dUMP + a 5,10-methylene-tetrahydrofolate => a 7,8-dihydrofolate + dTMP  (CCO-CYTOSOL)
   Genes: PENSP12T00000009397

74. no name ENZRXN0-7653 (RXN__14143_1)
   dUMP + H2O => 2'-deoxyuridine + phosphate  (CCO-CYTOSOL)
   Genes: PENSP12T00000002025

75. no name ENZRXN-21362 (DURIDKI__RXN)
   ATP + 2'-deoxyuridine => ADP + dUMP + H+  (CCO-CYTOSOL)

76. no name ENZRXN-18004 (DCTP__DEAM__RXN)
   dCTP + H+ + H2O => ammonium + dUTP  (CCO-CYTOSOL)

77. no name ENZRXNQT-5555 (DUTP__PYROP__RXN)
   dUTP + H2O => dUMP + diphosphate + H+  (CCO-CYTOSOL)
   Genes: PENSP12T00000007733

78. no name ENZRXN0-6213 (DCTP__PYROPHOSPHATASE__RXN)
   dCTP + H2O => dCMP + diphosphate + H+  (CCO-CYTOSOL)
   Genes: PENSP12T00000009525

79. no name ENZRXN0-6430 (RXN0__5292_2)
   dCMP + H2O => 2'-deoxycytidine + phosphate  (CCO-CYTOSOL)
   Genes: PENSP12T00000002025

80. no name ENZRXN66-337 (CYTIDEAM__RXN)
   2'-deoxycytidine + H+ + H2O => ammonium + 2'-deoxyuridine  (CCO-CYTOSOL)
   Genes: PENSP12T00000008209

81. no name ENZRXN3O-1203 (DCMP__DEAMINASE__RXN)
   dCMP + H+ + H2O => ammonium + dUMP  (CCO-CYTOSOL)

82. no name ENZRXN-21269 (RXN__7913)
   ATP + dCMP => ADP + dCDP  (CCO-CYTOSOL)
   Genes: PENSP12T00000006949

83. NADPH:oxidized-thioredoxin oxidoreductase (r0419)
   NADPH + an oxidized thioredoxin => NADP+ + a reduced thioredoxin  (CCO-CYTOSOL)
   Genes: unknown gene

84. 2apos-deoxyuridine 5apos-diphosphate:oxidized-thioredoxin 2apos-oxidoreductase (r0394)
   a reduced thioredoxin + UDP => dUDP + an oxidized thioredoxin + H2O  (CCO-CYTOSOL)
   Genes: PENSP12T00000008141

85. no name ENZRXN66-2246 (DUDPKIN__RXN)
   ATP + dUDP => ADP + dUTP  (CCO-CYTOSOL)
   Genes: PENSP12T00000006330

86. no name ENZRXN66-1640 (RIBONUCLEOSIDE__DIP__REDUCTI__RXN)
   a 2'-deoxyribonucleoside 5'-diphosphate + an oxidized thioredoxin + H2O <=> a reduced thioredoxin + a ribonucleoside diphosphate  (CCO-CYTOSOL)
   Genes: PENSP12T00000006112

87. adenosine 3apos,5apos-bisphosphate,sulfite:oxidized-thioredoxin oxidoreductase (3apos-phosphoadenosine-5apos-phosphosulfate -forming) (r1148)
   3'-phosphoadenylyl-sulfate + a reduced thioredoxin => adenosine 3',5'-bisphosphate + an oxidized thioredoxin + sulfite  (CCO-CYTOSOL)
   Genes: PENSP12T00000000939

88. no name ALCOHOL-SULFOTRANSFERASE-RXN (ALCOHOL__SULFOTRANSFERASE__RXN)
   an alcohol + 3'-phosphoadenylyl-sulfate <=> adenosine 3',5'-bisphosphate + an organosulfate + H+  (CCO-CYTOSOL)

89. no name RXN-701 (RXN__701)
   NADPH + 3'-phosphoadenylyl-sulfate <=> adenosine 3',5'-bisphosphate + NADP+ + H+ + sulfite  (CCO-CYTOSOL)

90. no name ENZRXN0-6576 (325__BISPHOSPHATE__NUCLEOTIDASE__RXN)
   adenosine 3',5'-bisphosphate + H2O => AMP + phosphate  (CCO-CYTOSOL)
   Genes: PENSP12T00000008677

91. no name RXN-10811 (RXN__10811)
   CoA + H2O <=> adenosine 3',5'-bisphosphate + 4'-phosphopantetheine + 2 H+  (CCO-CYTOSOL)

92. no name ENZRXN-12676 (PANTEPADENYLYLTRAN__RXN)
   ATP + 4'-phosphopantetheine + H+ => 3'-dephospho-CoA + diphosphate  (CCO-CYTOSOL)

93. no name DEPHOSPHOCOAKIN-ENZRXN (DEPHOSPHOCOAKIN__RXN)
   ATP + 3'-dephospho-CoA => ADP + CoA + H+  (CCO-CYTOSOL)

94. no name ENZRXN-685 (SULFITE__REDUCT__RXN)
   3 NADPH + 5 H+ + sulfite => hydrogen sulfide + 3 NADP+ + 3 H2O  (CCO-CYTOSOL)
   Genes: PENSP12T00000008673

95. no name ENZRXN-9546 (ACETYLHOMOSER__CYS__RXN)
   O-acetyl-L-homoserine + hydrogen sulfide => acetate + L-homocysteine + H+  (CCO-CYTOSOL)
   Genes: PENSP12T00000009720

96. acetate:CoA ligase (AMP-forming) (r0025)
   acetate + ATP + CoA => acetyl-CoA + AMP + diphosphate  (CCO-CYTOSOL)
   Genes: PENSP12T00000006315 or PENSP12T00000008847

97. no name SPERMACTRAN-ENZRXN (SPERMACTRAN__RXN)
   acetyl-CoA + spermidine => CoA + N1-acetylspermidine + H+  (CCO-CYTOSOL)
   Genes: PENSP12T00000002050

98. polyamine oxidase (r0728)
   N1-acetylspermidine + oxygen + H2O => N-acetylputrescine + 3-aminopropanal + hydrogen peroxide  (CCO-CYTOSOL)
   Genes: PENSP12T00000007803

99. no name ENZRXN-15104 (ACETYLPUTRESCINE__DEACETYLASE__RXN)
   N-acetylputrescine + H2O <=> acetate + putrescine  (CCO-CYTOSOL)

100. no name ACETYLSPERMIDINE-DEACETYLASE-RXN (ACETYLSPERMIDINE__DEACETYLASE__RXN)
   N8-acetylspermidine + H2O <=> acetate + spermidine  (CCO-CYTOSOL)
   Genes: PENSP12T00000007678

101. no name ENZRXN-19441 (N__ACETYLGLUCOSAMINE__DEACETYLASE__RXN)
   N-acetyl-D-glucosamine + H2O <=> acetate + D-glucosamine  (CCO-CYTOSOL)
   Genes: PENSP12T00000007804

102. no name CITLY-ENZRXN (CITLY__RXN)
   citrate <=> acetate + oxaloacetate  (CCO-CYTOSOL)

103. no name ENZRXN-481 (ACETATEKIN__RXN)
   acetate + ATP <=> acetyl phosphate + ADP  (CCO-CYTOSOL)
   Genes: PENSP12T00000007464

104. no name ENZRXN-19354 (3.11.1.2__RXN)
   phosphonoacetate + H2O <=> acetate + H+ + phosphate  (CCO-CYTOSOL)
   Genes: PENSP12T00000001898

105. no name _3.1.1.69-RXN (3.1.1.69__RXN)
   a 6-(N-acetyl-D-glucosaminyl)-1-phosphatidyl-1D-myo-inositol + H2O <=> acetate + 6-(alpha-D-glucosaminyl)-1-phosphatidyl-1D-myo-inositol  (CCO-CYTOSOL)
   Genes: PENSP12T00000003086

106. no name _3.5.1.98-RXN (3.5.1.98__RXN)
   a [histone]-N6-acetyl-L-lysine + H2O <=> acetate + a [histone]-L-lysine  (CCO-CYTOSOL)
   Genes: PENSP12T00000006701 or PENSP12T00000008067

107. no name ENZRXN-24729 (RXN__17577)
   ethyl acetate + H2O <=> acetate + ethanol + H+  (CCO-CYTOSOL)
   Genes: PENSP12T00000005539 or PENSP12T00000006076

108. no name ENZRXN-14534 (ACETATE____COA__LIGASE__RXN)
   acetate + ATP + CoA => acetyl-CoA + AMP + diphosphate  (CCO-CYTOSOL)
   Genes: PENSP12T00000006315

109. no name ENZRXN-24933 (RXN__17853)
   acetyl-CoA + an N-terminal-L-methionyl-L-glutamyl-[protein] => CoA + an N-terminal Nalpha-acetyl-L-methionyl-L-glutamyl-[protein] + H+  (CCO-CYTOSOL)
   Genes: PENSP12T00000001792 and PENSP12T00000004034

110. no name ENZRXN-23993 (RXN__16825)
   acetyl-CoA + 3 malonyl-CoA + NADPH + 3 H+ + S-adenosyl-L-methionine => S-adenosyl-L-homocysteine + 3 CO2 + 4 CoA + 3-methylorcinaldehyde + NADP+ + H2O  (CCO-CYTOSOL)
   Genes: PENSP12T00000001385

111. no name ENZRXN-24036 (RXN__16891)
   [protein]-Nomega-methyl-L-arginine + S-adenosyl-L-methionine <=> S-adenosyl-L-homocysteine + H+ + [protein]-Nomega,Nomega-dimethyl-L-arginine  (CCO-CYTOSOL)
   Genes: PENSP12T00000002457

112. no name ENZRXN-24039 (RXN__16892)
   [protein]-Nomega-methyl-L-arginine + S-adenosyl-L-methionine <=> S-adenosyl-L-homocysteine + H+ + [protein]-Nomega,N'omega-dimethyl-L-arginine  (CCO-CYTOSOL)
   Genes: PENSP12T00000002637

113. no name ENZRXN-24034 (RXN__16890)
   a [protein]-L-arginine + S-adenosyl-L-methionine <=> S-adenosyl-L-homocysteine + H+ + [protein]-N5-methyl-L-arginine  (CCO-CYTOSOL)
   Genes: PENSP12T00000000034

114. no name ENZRXN-12143 (ADENOSYLHOMOCYSTEINASE__RXN)
   S-adenosyl-L-homocysteine + H2O => adenosine + L-homocysteine  (CCO-CYTOSOL)
   Genes: PENSP12T00000002066

115. no name ENZRXN-3161 (ADENODEAMIN__RXN)
   adenosine + H+ + H2O => ammonium + inosine  (CCO-CYTOSOL)
   Genes: PENSP12T00000002141

116. no name INOPHOSPHOR-ENZRXN (INOPHOSPHOR__RXN)
   inosine + phosphate => hypoxanthine + alpha-D-ribose-1-phosphate  (CCO-CYTOSOL)
   Genes: PENSP12T00000001977

117. no name ENZRXN-12208 (ADENOSINE__KINASE__RXN)
   adenosine + ATP => ADP + AMP + H+  (CCO-CYTOSOL)
   Genes: PENSP12T00000006412

118. no name ENZRXN-14911 (RXN__9384)
   hydrogen sulfide + O-succinyl-L-homoserine <=> L-homocysteine + H+ + succinate  (CCO-CYTOSOL)
   Genes: PENSP12T00000002455

119. S-adenosyl-L-methionine:L-homocysteine S-methyltransferase (HOMOCYSTEINE__S__METHYLTRANSFERASE__RXN)
   L-homocysteine + S-adenosyl-L-methionine => S-adenosyl-L-homocysteine + L-methionine + H+  (CCO-CYTOSOL)
   Genes: PENSP12T00000008078

120. no name ENZRXN-22927 (RXN__15650)
   2-oxoglutaramate + L-methionine <=> 4-(methylthio)-2-oxobutanoate + L-glutamine  (CCO-CYTOSOL)
   Genes: PENSP12T00000004004

121. no name RXN-14147 (RXN__14147)
   2-oxoglutarate + L-methionine <=> 4-(methylthio)-2-oxobutanoate + L-glutamate  (CCO-CYTOSOL)
   Genes: PENSP12T00000003407

122. no name ENZRXN-18864 (L__GLN__FRUCT__6__P__AMINOTRANS__RXN)
   beta-D-fructofuranose 6-phosphate + L-glutamine <=> D-glucosamine 6-phosphate + L-glutamate  (CCO-CYTOSOL)
   Genes: unknown gene

123. no name ENZRXNQT-9496 (GLUCOSAMINEPNACETYLTRANS__RXN)
   acetyl-CoA + D-glucosamine 6-phosphate => CoA + N-acetyl-D-glucosamine 6-phosphate + H+  (CCO-CYTOSOL)
   Genes: PENSP12T00000007536

124. no name ENZRXN-14036 (PHOSACETYLGLUCOSAMINEMUT__RXN)
   N-acetyl-D-glucosamine 6-phosphate <=> N-acetyl-alpha-D-glucosamine 1-phosphate  (CCO-CYTOSOL)
   Genes: PENSP12T00000010669

125. no name ENZRXNT9-2226 (NAG1P__URIDYLTRANS__RXN)
   N-acetyl-alpha-D-glucosamine 1-phosphate + H+ + UTP => diphosphate + UDP-N-acetyl-alpha-D-glucosamine  (CCO-CYTOSOL)
   Genes: PENSP12T00000004236

126. no name _2.4.1.198-RXN (2.4.1.198__RXN)
   an L-1-phosphatidyl-inositol + UDP-N-acetyl-alpha-D-glucosamine <=> a 6-(N-acetyl-D-glucosaminyl)-1-phosphatidyl-1D-myo-inositol + H+ + UDP  (CCO-CYTOSOL)
   Genes: PENSP12T00000005978

127. no name ENZRXN-7362 (2.7.8.15__RXN)
   a dolichyl phosphate + UDP-N-acetyl-alpha-D-glucosamine => N-acetyl-alpha-D-glucosaminyl-diphosphodolichol + UMP  (CCO-CYTOSOL)
   Genes: PENSP12T00000003911

128. no name ENZRXN-7381 (2.4.1.141__RXN)
   N-acetyl-alpha-D-glucosaminyl-diphosphodolichol + UDP-N-acetyl-alpha-D-glucosamine => N-acetyl-beta-D-glucosaminyl-(1rarr4)-N-acetyl-alpha-D-glucosaminyl-diphosphodolichol + H+ + UDP  (CCO-CYTOSOL)
   Genes: PENSP12T00000002311

129. no name ENZRXN-7422 (2.4.1.142__RXN)
   GDP-alpha-D-mannose + N-acetyl-beta-D-glucosaminyl-(1rarr4)-N-acetyl-alpha-D-glucosaminyl-diphosphodolichol => beta-D-Man-(1rarr4)-beta-D-GlcNAc-(1rarr4)-alpha-D-GlcNAc-diphosphodolichol + GDP + H+  (CCO-CYTOSOL)
   Genes: PENSP12T00000000255

130. no name ENZRXN-13168 (RXN__5462)
   beta-D-Man-(1rarr4)-beta-D-GlcNAc-(1rarr4)-alpha-D-GlcNAc-diphosphodolichol + GDP-alpha-D-mannose => alpha-D-Man-(1rarr3)-beta-D-Man-(1rarr4)-beta-D-GlcNAc-(1rarr4)-alpha-D-GlcNAc-diphosphodolichol + GDP + H+  (CCO-CYTOSOL)
   Genes: PENSP12T00000009905

131. no name ENZRXN-7426 (RXN__5463)
   alpha-D-Man-(1rarr3)-beta-D-Man-(1rarr4)-beta-D-GlcNAc-(1rarr4)-alpha-D-GlcNAc-diphosphodolichol + GDP-alpha-D-mannose => alpha-D-Man-(1rarr3)-[alpha-D-Man-(1rarr6)]-alpha-D-Man-(1rarr4)-beta-D-GlcNAc-(1rarr4)-alpha-D-GlcNAc-diphosphodolichol + GDP + H+  (CCO-CYTOSOL)
   Genes: PENSP12T00000009905

132. no name ENZRXN-13169 (RXN__5464)
   alpha-D-Man-(1rarr3)-[alpha-D-Man-(1rarr6)]-alpha-D-Man-(1rarr4)-beta-D-GlcNAc-(1rarr4)-alpha-D-GlcNAc-diphosphodolichol + 2 GDP-alpha-D-mannose => alpha-D-Man-(1rarr2)-alpha-D-Man-(1rarr2)-alpha-D-Man-(1rarr3)-[alpha-D-Man-(1rarr6)]-beta-D-Man-(1rarr4)-beta-D-GlcNAc-(1rarr4)-alpha-D-GlcNAc-diphosphodolichol + 2 GDP + 2 H+  (CCO-CYTOSOL)
   Genes: PENSP12T00000005360

133. no name ENZRXN0-7726 (RXN__14025_1)
   UMP + H2O => phosphate + uridine  (CCO-CYTOSOL)
   Genes: PENSP12T00000002025

134. no name ENZRXN66-488 (URIDINEKIN__RXN)
   ATP + uridine => ADP + H+ + UMP  (CCO-CYTOSOL)
   Genes: PENSP12T00000007783

135. no name ENZRXN-18493 (RXN__12002)
   ATP + UMP => ADP + UDP  (CCO-CYTOSOL)
   Genes: PENSP12T00000006949

136. GTP:uridine 5'-phosphotransferase (URKI__RXN)
   GTP + uridine <=> GDP + H+ + UMP  (CCO-CYTOSOL)
   Genes: PENSP12T00000007783

137. RNA formation (mmol/g) (r1457)
   0.7135 AMP + 7.44 ATP + 0.8082 CMP + 0.7525 GMP + 0.6717 UMP => part of biomass  (CCO-CYTOSOL)

138. uridine ribohydrolase (r0423)
   uridine + H2O => D-ribose + uracil  (CCO-CYTOSOL)
   Genes: PENSP12T00000006837

139. no name URACIL-PRIBOSYLTRANS-ENZRXN (URACIL__PRIBOSYLTRANS__RXN)
   5-phospho-alpha-D-ribose 1-diphosphate + uracil => diphosphate + UMP  (CCO-CYTOSOL)
   Genes: PENSP12T00000003856

140. no name ENZRXN-17440 (1.3.1.2__RXN)
   NADPH + H+ + uracil => 5,6-dihydrouracil + NADP+  (CCO-CYTOSOL)

141. no name ENZRXN0-2758 (DIHYDROURACIL__DEHYDROGENASE__NAD+__RXN)
   5,6-dihydrouracil + NAD+ <=> NADH + H+ + uracil  (CCO-CYTOSOL)

142. no name URACIL-5-CARBOXYLATE-DECARBOXYLASE-RXN (URACIL__5__CARBOXYLATE__DECARBOXYLASE__RXN)
   uracil 5-carboxylate + H+ <=> CO2 + uracil  (CCO-CYTOSOL)
   Genes: PENSP12T00000007703

143. no name ENZRXN-9648 (DIHYDROPYRIMIDINASE__RXN)
   5,6-dihydrouracil + H2O => 3-ureidopropanoate + H+  (CCO-CYTOSOL)
   Genes: PENSP12T00000005116

144. no name ENZRXN-9742 (BETA__UREIDOPROPIONASE__RXN)
   3-ureidopropanoate + 2 H+ + H2O => ammonium + beta-alanine + CO2  (CCO-CYTOSOL)
   Genes: PENSP12T00000006145

145. no name ENZRXN0-4281 (ASPDECARBOX__RXN)
   L-aspartate + H+ <=> beta-alanine + CO2  (CCO-CYTOSOL)

146. no name ENZRXN-19082 (RXN__12332)
   3-aminopropanal + NAD+ + H2O <=> beta-alanine + NADH + 2 H+  (CCO-CYTOSOL)
   Genes: PENSP12T00000000954 or PENSP12T00000001817 or PENSP12T00000001966 or PENSP12T00000003003 or PENSP12T00000003917 or PENSP12T00000005503 or PENSP12T00000006219 or PENSP12T00000006533 or PENSP12T00000006672 or PENSP12T00000008036 or PENSP12T00000009856

147. no name ENZRXN3O-1252 (PANTOATE__BETA__ALANINE__LIG__RXN)
   ATP + beta-alanine + (R)-pantoate => AMP + (R)-pantothenate + diphosphate + H+  (CCO-CYTOSOL)
   Genes: PENSP12T00000010791

148. type III pantothenate kinase (PANTOTHENATE__KIN__RXN)
   ATP + (R)-pantothenate => (R)-4'-phosphopantothenate + ADP + H+  (CCO-CYTOSOL)
   Genes: PENSP12T00000001030

149. no name ENZRXN3O-286 (P__PANTOCYSLIG__RXN)
   (R)-4'-phosphopantothenate + CTP + L-cysteine => CMP + diphosphate + H+ + R-4'-phosphopantothenoyl-L-cysteine  (CCO-CYTOSOL)
   Genes: PENSP12T00000007137

150. no name P-PANTOCYSDECARB-ENZRXN (P__PANTOCYSDECARB__RXN)
   H+ + R-4'-phosphopantothenoyl-L-cysteine => CO2 + 4'-phosphopantetheine  (CCO-CYTOSOL)
   Genes: PENSP12T00000000732

151. no name ENZRXN66-19821 (RXN66__555)
   (R)-4'-phosphopantothenate + ATP + L-cysteine => AMP + diphosphate + H+ + R-4'-phosphopantothenoyl-L-cysteine  (CCO-CYTOSOL)
   Genes: PENSP12T00000007137

152. no name ENZRXN-19393 (HOMOGLUTATHIONE__SYNTHASE__RXN)
   ATP + beta-alanine + gamma-L-glutamyl-L-cysteine => ADP + homoglutathione + H+ + phosphate  (CCO-CYTOSOL)
   Genes: PENSP12T00000001061

153. cell wall and storage formation (mmol/g) (r1455)
   2.8088 UDP-alpha-D-glucose + 0.8261 UDP-alpha-D-galactose + 0.3304 GDP-alpha-D-mannose + 0.1652 alpha,alpha-trehalose + 1.5421 UDP-N-acetyl-alpha-D-glucosamine => part of biomass + 0.3304 GDP + 5.177 UDP  (CCO-CYTOSOL)

154. N-acetyl-D-glucosamine 1-phosphate 1,6-phosphomutase (r0329)
   N-acetyl-alpha-D-glucosamine 1-phosphate <=> N-acetyl-D-mannosamine 6-phosphate  (CCO-CYTOSOL)
   Genes: PENSP12T00000000288

155. acetyl-CoA:D-glucosamine-6-phosphate N-acetyltransferase (r0331)
   acetyl-CoA + alpha-D-glucosamine 6-phosphate <=> CoA + N-acetyl-D-mannosamine 6-phosphate  (CCO-CYTOSOL)
   Genes: PENSP12T00000007536

156. N-acetyl-D-glucosamine-6-phosphate amidohydrolase (r0322)
   N-acetyl-D-mannosamine 6-phosphate + H2O => acetate + alpha-D-glucosamine 6-phosphate  (CCO-CYTOSOL)
   Genes: PENSP12T00000010195

157. no name GLUCOSAMINE-6-P-DEAMIN-ENZRXN (GLUCOSAMINE__6__P__DEAMIN__RXN)
   alpha-D-glucosamine 6-phosphate + H2O <=> ammonium + beta-D-fructofuranose 6-phosphate  (CCO-CYTOSOL)
   Genes: PENSP12T00000006363

158. no name TRANSALDOLB-ENZRXN (TRANSALDOL__RXN)
   D-sedoheptulose 7-phosphate + D-glyceraldehyde 3-phosphate <=> D-erythrose 4-phosphate + beta-D-fructofuranose 6-phosphate  (CCO-CYTOSOL)
   Genes: PENSP12T00000002849

159. no name ENZRXN-167 (2TRANSKETO__RXN)
   D-erythrose 4-phosphate + D-xylulose 5-phosphate <=> beta-D-fructofuranose 6-phosphate + D-glyceraldehyde 3-phosphate  (CCO-CYTOSOL)
   Genes: PENSP12T00000001601

160. D-glucose-6-phosphate aldose-ketose-isomerase (PGLUCISOM__RXN)
   D-glucopyranose 6-phosphate <=> beta-D-fructofuranose 6-phosphate  (CCO-CYTOSOL)
   Genes: PENSP12T00000000133

161. no name ENZRXN-2942 (MANNPDEHYDROG__RXN)
   D-mannitol 1-phosphate + NAD+ <=> beta-D-fructofuranose 6-phosphate + NADH + H+  (CCO-CYTOSOL)
   Genes: PENSP12T00000009447

162. D-mannose-6-phosphate aldose-ketose-isomerase (r0178)
   beta-D-fructofuranose 6-phosphate <=> alpha-D-mannopyranose 6-phosphate  (CCO-CYTOSOL)
   Genes: PENSP12T00000008842

163. D-mannose 6-phosphate 1,6-phosphomutase (r0184)
   alpha-D-mannose 1-phosphate <=> alpha-D-mannopyranose 6-phosphate  (CCO-CYTOSOL)
   Genes: unknown gene

164. no name ENZRXN-22046 (RXN__14815)
   alpha-D-mannopyranose 6-phosphate <=> beta-D-mannopyranose 6-phosphate  (CCO-CYTOSOL)
   Genes: PENSP12T00000006841

165. no name ENZRXN66-768 (6__PHOSPHOFRUCTO__2__KINASE__RXN)
   ATP + beta-D-fructofuranose 6-phosphate => ADP + beta-D-fructose 2,6-bisphosphate + H+  (CCO-CYTOSOL)
   Genes: PENSP12T00000007918

166. no name ENZRXN66-178 (3.1.3.46__RXN)
   beta-D-fructose 2,6-bisphosphate + H2O => beta-D-fructofuranose 6-phosphate + phosphate  (CCO-CYTOSOL)
   Genes: PENSP12T00000005863

167. beta-D-glucose 6-phosphate ketol-isomerase (r0007)
   beta-D-fructofuranose 6-phosphate <=> beta-D-glucose 6-phosphate  (CCO-CYTOSOL)
   Genes: PENSP12T00000000133

168. no name ENZRXN-17852 (GLUCOSE__6__PHOSPHATE__1__EPIMERASE__RXN)
   alpha-D-glucose 6-phosphate <=> beta-D-glucose 6-phosphate  (CCO-CYTOSOL)
   Genes: PENSP12T00000000133 or PENSP12T00000006841

169. no name ENZRXN-9441 (MANNPISOM__RXN)
   D-mannopyranose 6-phosphate <=> beta-D-fructofuranose 6-phosphate  (CCO-CYTOSOL)
   Genes: PENSP12T00000008842

170. alpha-D-glucose 6-phosphate ketol-isomerase (r0006)
   alpha-D-glucose 6-phosphate <=> beta-D-fructofuranose 6-phosphate  (CCO-CYTOSOL)
   Genes: PENSP12T00000000133

171. no name ENZRXN-13679 (6PFRUCTPHOS__RXN)
   ATP + beta-D-fructofuranose 6-phosphate => ADP + fructose 1,6-bisphosphate + H+  (CCO-CYTOSOL)
   Genes: PENSP12T00000008365

172. no name ENZRXN-13905 (F16ALDOLASE__RXN)
   fructose 1,6-bisphosphate <=> glycerone phosphate + D-glyceraldehyde 3-phosphate  (CCO-CYTOSOL)
   Genes: PENSP12T00000002047

173. glycerol-3-phosphate acyltransferase (r0291)
   an acyl-[acyl-carrier protein] + glycerone phosphate => a holo-[acyl-carrier protein] + 1-acylglycerone 3-phosphate  (CCO-CYTOSOL)
   Genes: PENSP12T00000002442

174. no name ENZRXN-23879 (RXN__16692)
   a holo-[acyl-carrier protein] + 8 malonyl-CoA + 8 NADPH + 14 H+ + 2 S-adenosyl-L-methionine => 2 S-adenosyl-L-homocysteine + 8 CO2 + 8 CoA + 1-[(1S,2R,4aS,6R,8aR)-1,6-dimethyl-2-[(1E)-prop-1-en-1-yl)]-1,2,4a,5,6,7,8,8a-octahydronaphthalen-1-yl]butane-1,3-dioyl-[acp] + 8 NADP+ + 6 H2O  (CCO-CYTOSOL)
   Genes: PENSP12T00000001366

175. equisitin synthetase (RXN__16693)
   ATP + 1-[(1S,2R,4aS,6R,8aR)-1,6-dimethyl-2-[(1E)-prop-1-en-1-yl)]-1,2,4a,5,6,7,8,8a-octahydronaphthalen-1-yl]butane-1,3-dioyl-[acp] + L-serine => a holo-[acyl-carrier protein] + AMP + trichosetin + diphosphate + H+  (CCO-CYTOSOL)
   Genes: PENSP12T00000001366

176. [ACP]acetyltransferase (r1040)
   a holo-[acyl-carrier protein] + 3-trans-undecenoyl-CoA <=> undecanoyl-[acp] + CoA  (CCO-CYTOSOL)
   Genes: PENSP12T00000010818

177. enoyl-ACP reductase (r0873)
   trans-undeca-2-enoyl-[acp] + NADPH <=> undecanoyl-[acp] + NADP+  (CCO-CYTOSOL)
   Genes: PENSP12T00000010818

178. 3-oxoacyl-[acyl-carrier-protein] synthase (r0874)
   undecanoyl-[acp] + a malonyl-[acp] => a holo-[acyl-carrier protein] + 3-oxotridecanoyl-[acp] + CO2  (CCO-CYTOSOL)
   Genes: PENSP12T00000009083

179. no name ENZRXN-23871 (RXN__16682)
   a holo-[acyl-carrier protein] + ATP + L-pipecolate => AMP + a D-pipecolyl-[acp] + diphosphate  (CCO-CYTOSOL)
   Genes: PENSP12T00000004071

180. [ACP]acetyltransferase (r1071)
   a holo-[acyl-carrier protein] + decanoyl-CoA <=> CoA + a decanoyl-[acp]  (CCO-CYTOSOL)
   Genes: PENSP12T00000010818

181. 3-oxoacyl-[acyl-carrier-protein] synthase (r0843)
   a decanoyl-[acp] + a malonyl-[acp] => a 3-oxo-dodecanoyl-[acp] + a holo-[acyl-carrier protein] + CO2  (CCO-CYTOSOL)
   Genes: PENSP12T00000009083

182. 3-oxoacyl-[acyl-carrier-protein] reductase (r0844)
   a 3-oxo-dodecanoyl-[acp] + NADPH <=> NADP+ + a (3R)-3-hydroxydodecanoyl-[acp]  (CCO-CYTOSOL)
   Genes: PENSP12T00000009083

183. 3-hydroxypalmitoyl-[acyl-carrier-protein] dehydratase (r0845)
   a (3R)-3-hydroxydodecanoyl-[acp] <=> a (2E)-dodec-2-enoyl-[acp] + H2O  (CCO-CYTOSOL)
   Genes: PENSP12T00000010818

184. enoyl-ACP reductase (r0846)
   a dodecanoyl-[acp] + NADP+ <=> a (2E)-dodec-2-enoyl-[acp] + NADPH  (CCO-CYTOSOL)
   Genes: PENSP12T00000010818

185. [ACP]acetyltransferase (r1076)
   a holo-[acyl-carrier protein] + lauroyl-CoA <=> CoA + a dodecanoyl-[acp]  (CCO-CYTOSOL)
   Genes: PENSP12T00000010818

186. acyl-ACP-hydrolase (r1074)
   a dodecanoyl-[acp] + H2O => a holo-[acyl-carrier protein] + laurate  (CCO-CYTOSOL)
   Genes: PENSP12T00000010818

187. [ACP]acetyltransferase (r1045)
   a holo-[acyl-carrier protein] + 6-trans-tridecenoyl-CoA <=> tridecanoyl-[acp] + CoA  (CCO-CYTOSOL)
   Genes: PENSP12T00000010818

188. acyl-ACP-hydrolase (r1043)
   tridecanoyl-[acp] + H2O => a holo-[acyl-carrier protein] + tridecanoate  (CCO-CYTOSOL)
   Genes: PENSP12T00000010818

189. [ACP]acetyltransferase (r1066)
   a holo-[acyl-carrier protein] + octanoyl-CoA <=> CoA + an octanoyl-[acp]  (CCO-CYTOSOL)
   Genes: PENSP12T00000010818

190. no name ENZRXN-15299 (RXN__9651)
   malonyl-CoA + an octanoyl-[acp] + H+ => a 3-oxo-decanoyl-[acp] + CO2 + CoA  (CCO-CYTOSOL)
   Genes: PENSP12T00000009083

191. 3-oxoacyl-[acyl-carrier-protein] reductase (r0839)
   a 3-oxo-decanoyl-[acp] + NADPH <=> a (3R)-3-hydroxydecanoyl-[acp] + NADP+  (CCO-CYTOSOL)
   Genes: PENSP12T00000009083

192. 3-hydroxypalmitoyl-[acyl-carrier-protein] dehydratase (r0840)
   a (3R)-3-hydroxydecanoyl-[acp] <=> a (2E)-dec-2-enoyl-[acp] + H2O  (CCO-CYTOSOL)
   Genes: PENSP12T00000010818

193. enoyl-ACP reductase (r0841)
   a decanoyl-[acp] + NADP+ <=> NADPH + a (2E)-dec-2-enoyl-[acp]  (CCO-CYTOSOL)
   Genes: PENSP12T00000010818

194. 3-oxoacyl-[acyl-carrier-protein] synthase (r0838)
   a malonyl-[acp] + an octanoyl-[acp] => a 3-oxo-decanoyl-[acp] + a holo-[acyl-carrier protein] + CO2  (CCO-CYTOSOL)
   Genes: PENSP12T00000009083

195. no name ENZRXN-23166 (RXN__15897)
   acetyl-CoA + a holo-[acyl-carrier protein] + 5 malonyl-CoA + 5 NADPH + 8 H+ + 2 S-adenosyl-L-methionine => 2 S-adenosyl-L-homocysteine + 5 CO2 + 6 CoA + 8,10-dimethyl-3-oxo-4,6,8-dodecatrienoyl-[acp] + 5 NADP+ + 4 H2O  (CCO-CYTOSOL)
   Genes: PENSP12T00000004750 or PENSP12T00000007706

196. malonyl CoA-acyl carrier protein transacylase (r1065)
   a holo-[acyl-carrier protein] + malonyl-CoA <=> CoA + a malonyl-[acp]  (CCO-CYTOSOL)
   Genes: PENSP12T00000010818